L-serine biosynthesis in Sphingobium lactosutens DS20

Class: Amino-acid biosynthesis. Proteins placed by automatic annotation (unreviewed entries).

Sub-pathway: L-serine from 3-phospho-D-glycerate
Step 1 of 3: phosphoglycerate dehydrogenase (EC 1.1.1.95). Genes: RLDS_14540 (T0HPN5)
  (2R)-3-phosphoglycerate + NAD(+) = 3-phosphooxypyruvate + NADH + H(+) [RHEA:12641]
Step 2 of 3: phosphoserine transaminase (EC 2.6.1.52). Genes: RLDS_14545 (T0IWQ5)
  O-phospho-L-serine + 2-oxoglutarate = 3-phosphooxypyruvate + L-glutamate [RHEA:14329]
Step 3 of 3: phosphoserine phosphatase (EC 3.1.3.3). Genes: RLDS_08465 (T0HSX8)
  O-phospho-L-serine + H2O = L-serine + phosphate [RHEA:21208]
  O-phospho-D-serine + H2O = D-serine + phosphate [RHEA:24873]
